Lysine biosynthesis - Streptomyces endophytica
KEGG pathway seng00300
Organism: Streptomyces endophytica (Prokaryotes > Bacteria > Actinomycetota > Streptomyces)
Derived from the reference map by orthology, which does not show that the pathway is active here.
Class: Metabolism > Amino acid metabolism

## Lysine biosynthesis, succinyl-DAP pathway, aspartate => lysine (module M00016, partly present)
Step 1: L-Aspartate => 4-Phospho-L-aspartate. ATP + L-Aspartate <=> ADP + 4-Phospho-L-aspartate (R00480, EC 2.7.2.4). Catalysed by aspartate kinase: OJ254_07680.
Step 2: 4-Phospho-L-aspartate => L-Aspartate 4-semialdehyde. L-Aspartate 4-semialdehyde + Orthophosphate + NADP+ <=> 4-Phospho-L-aspartate + NADPH + H+ (R02291, EC 1.2.1.11). Catalysed by aspartate-semialdehyde dehydrogenase: OJ254_07675, OJ254_14895.
Step 3: L-Aspartate 4-semialdehyde => (2S,4S)-4-Hydroxy-2,3,4,5-tetrahydrodipicolinate. L-Aspartate 4-semialdehyde + Pyruvate <=> (2S,4S)-4-Hydroxy-2,3,4,5-tetrahydrodipicolinate + H2O (R10147, EC 4.3.3.7). Catalysed by 4-hydroxy-tetrahydrodipicolinate synthase: dapA (OJ254_00695), OJ254_16790, dapA (OJ254_18540).
Step 4: (2S,4S)-4-Hydroxy-2,3,4,5-tetrahydrodipicolinate => 2,3,4,5-Tetrahydrodipicolinate. 2,3,4,5-Tetrahydrodipicolinate + NAD+ + H2O <=> (2S,4S)-4-Hydroxy-2,3,4,5-tetrahydrodipicolinate + NADH + H+ (R04198, EC 1.17.1.8). Catalysed by 4-hydroxy-tetrahydrodipicolinate reductase: dapB (OJ254_00720). Alternatively: 2,3,4,5-Tetrahydrodipicolinate + NADP+ + H2O <=> (2S,4S)-4-Hydroxy-2,3,4,5-tetrahydrodipicolinate + NADPH + H+ (R04199, EC 1.17.1.8). Catalysed by 4-hydroxy-tetrahydrodipicolinate reductase: dapB.
Step 5: 2,3,4,5-Tetrahydrodipicolinate => N-Succinyl-2-L-amino-6-oxoheptanedioate. Succinyl-CoA + 2,3,4,5-Tetrahydrodipicolinate + H2O <=> CoA + N-Succinyl-2-L-amino-6-oxoheptanedioate (R04365, EC 2.3.1.117). Catalysed by 2,3,4,5-tetrahydropyridine-2,6-dicarboxylate N-succinyltransferase: dapD (OJ254_18530).
Step 6: N-Succinyl-2-L-amino-6-oxoheptanedioate <=> N-Succinyl-LL-2,6-diaminoheptanedioate. N-Succinyl-LL-2,6-diaminoheptanedioate + 2-Oxoglutarate <=> N-Succinyl-2-L-amino-6-oxoheptanedioate + L-Glutamate (R04475, EC 2.6.1.17). Catalysed by acetylornithine/N-succinyldiaminopimelate aminotransferase: OJ254_20585; N-succinyldiaminopimelate aminotransferase: OJ254_10065.
Step 7: N-Succinyl-LL-2,6-diaminoheptanedioate => LL-2,6-Diaminoheptanedioate. N-Succinyl-LL-2,6-diaminoheptanedioate + H2O <=> Succinate + LL-2,6-Diaminoheptanedioate (R02734, EC 3.5.1.18). Catalysed by succinyl-diaminopimelate desuccinylase: dapE (OJ254_03815).
Step 8: LL-2,6-Diaminoheptanedioate <=> meso-2,6-Diaminoheptanedioate. Reaction R02735. No gene is listed for this step.
Step 9: meso-2,6-Diaminoheptanedioate => L-Lysine. meso-2,6-Diaminoheptanedioate <=> L-Lysine + CO2 (R00451, EC 4.1.1.20). Catalysed by diaminopimelate decarboxylase: lysA (OJ254_02875), lysA (OJ254_08475), OJ254_12995.

## Further reactions
- 2-Oxoadipate <=> L-2-Aminoadipate. L-2-Aminoadipate + 2-Oxoglutarate <=> 2-Oxoadipate + L-Glutamate (R01939, EC 2.6.1.39). Catalysed by 2-aminoadipate transaminase: OJ254_11895.
- meso-2,6-Diaminoheptanedioate => UDP-N-acetylmuramoyl-L-alanyl-gamma-D-glutamyl-meso-2,6-diaminopimelate. ATP + UDP-N-acetylmuramoyl-L-alanyl-D-glutamate + meso-2,6-Diaminoheptanedioate <=> ADP + Orthophosphate + UDP-N-acetylmuramoyl-L-alanyl-gamma-D-glutamyl-meso-2,6-diaminopimelate (R02788, EC 6.3.2.13). Catalysed by UDP-N-acetylmuramoyl-L-alanyl-D-glutamate--2,6-diaminopimelate ligase: OJ254_17660.
- UDP-N-acetylmuramoyl-L-alanyl-gamma-D-glutamyl-meso-2,6-diaminopimelate => UDP-N-acetylmuramoyl-L-alanyl-D-glutamyl-6-carboxy-L-lysyl-D-alanyl-D-alanine. ATP + UDP-N-acetylmuramoyl-L-alanyl-gamma-D-glutamyl-meso-2,6-diaminopimelate + D-Alanyl-D-alanine <=> ADP + Orthophosphate + UDP-N-acetylmuramoyl-L-alanyl-D-glutamyl-6-carboxy-L-lysyl-D-alanyl-D-alanine (R04617, EC 6.3.2.10). Catalysed by UDP-N-acetylmuramoyl-tripeptide--D-alanyl-D-alanine ligase: murF (OJ254_17665).
- L-Homoserine <=> L-Aspartate 4-semialdehyde. L-Homoserine + NAD+ <=> L-Aspartate 4-semialdehyde + NADH + H+ (R01773, EC 1.1.1.3). Catalysed by homoserine dehydrogenase: OJ254_02870.
- L-Homoserine <=> L-Aspartate 4-semialdehyde. L-Homoserine + NADP+ <=> L-Aspartate 4-semialdehyde + NADPH + H+ (R01775, EC 1.1.1.3). Catalysed by homoserine dehydrogenase: OJ254_02870.
